Organism: Lodderomyces metapsilosis. Proteins placed by automatic annotation (unreviewed entries).

Member. Genes: I9W82_002065 (A0A8H8DCS0)
  ATP + H2O = ADP + phosphate + H(+) [RHEA:13065]
Other members. Genes: MEF1 (I9W82_000058, A0A8H8DBZ5)

Pathway: polypeptide chain elongation (protein biosynthesis) in Lodderomyces metapsilosis.
